Glycolysis in Cryobacterium zongtaii

Class: Carbohydrate degradation. Proteins placed by automatic annotation (unreviewed entries).

Sub-pathway: D-glyceraldehyde 3-phosphate and glycerone phosphate from D-glucose
Step 3 of 4: 6-phosphofructokinase (EC 2.7.1.11). Genes: pfkA (C3B61_02885, A0A2S3ZKJ6)
  beta-D-fructose 6-phosphate + ATP = beta-D-fructose 1,6-bisphosphate + ADP + H(+) [RHEA:16109]
Step 4 of 4: fructose-bisphosphate aldolase (EC 4.1.2.13). Genes: C3B61_16130 (A0A2S3ZA09)
  beta-D-fructose 1,6-bisphosphate = D-glyceraldehyde 3-phosphate + dihydroxyacetone phosphate [RHEA:14729]

Sub-pathway: D-glyceraldehyde 3-phosphate from glycerone phosphate
Step 1 of 1: triose-phosphate isomerase (EC 5.3.1.1). Genes: tpiA (C3B61_05585, A0A2S3Z848)
  D-glyceraldehyde 3-phosphate = dihydroxyacetone phosphate [RHEA:18585]

Sub-pathway: pyruvate from D-glyceraldehyde 3-phosphate
Step 2 of 5: phosphoglycerate kinase (EC 2.7.2.3). Genes: pgk (C3B61_05590, A0A2S3ZIH9)
  (2R)-3-phosphoglycerate + ATP = (2R)-3-phospho-glyceroyl phosphate + ADP [RHEA:14801]
Step 3 of 5: phosphoglycerate mutase (2,3-diphosphoglycerate-dependent) (EC 5.4.2.11); phosphoglycerate mutase (2,3-diphosphoglycerate-independent) (EC 5.4.2.12). Genes: C3B61_14040 (A0A2S3ZCG2), gpmA (C3B61_01155, A0A2S3ZMT3)
  (2R)-2-phosphoglycerate = (2R)-3-phosphoglycerate [RHEA:15901]
Step 4 of 5: phosphopyruvate hydratase (EC 4.2.1.11). Genes: eno (C3B61_16305, A0A2S3ZQA2)
  (2R)-2-phosphoglycerate = phosphoenolpyruvate + H2O [RHEA:10164]
Step 5 of 5: pyruvate kinase (EC 2.7.1.40). Genes: pyk (C3B61_05670, A0A2S3Z820)
  pyruvate + ATP = phosphoenolpyruvate + ADP + H(+) [RHEA:18157]
